7,8-dihydroneopterin triphosphate biosynthesis in Fusarium oligoseptatum

Class: Cofactor biosynthesis. Proteins placed by automatic annotation (unreviewed entries).

Sub-pathway: 7,8-dihydroneopterin triphosphate from GTP
Step 1 of 1: GTP cyclohydrolase I (EC 3.5.4.16). Genes: CEP52_010200 (A0A428T9E2)
  GTP + H2O = 7,8-dihydroneopterin 3'-triphosphate + formate + H(+) [RHEA:17473]

Not placed at a step:
Other members. Genes: CEP52_017455 (A0A428RQY0)
